Fructose and mannose metabolism in Tetrapisispora phaffii
Subsystem of Tetrapisispora_phaffii (Yeast-Species-GEMs, models), a genome-scale metabolic model of Tetrapisispora phaffii. It holds 18 reactions and 19 genes.

1. D-fructose 1-phosphate D-glyceraldehyde-3-phosphate-lyase, EC 4.1.2.13
   D-fructose 1-phosphate <=> D-glyceraldehyde + dihydroxyacetone phosphate  (cytoplasm)
   Genes: FBA1 [G8C189_TETPH]
   KEGG R02568; MetaNetX MNXR99460

2. fructose-bisphosphate aldolase, EC 4.1.2.13
   D-fructose 1,6-bisphosphate <=> dihydroxyacetone phosphate + glyceraldehyde 3-phosphate  (cytoplasm)
   Genes: FBA1 [G8C189_TETPH]
   MetaNetX MNXR124532

3. sedoheptulose 1,7-bisphosphate D-glyceraldehyde-3-phosphate-lyase, EC 4.1.2.13
   sedoheptulose 1,7-bisphosphate <=> D-erythrose 4-phosphate + dihydroxyacetone phosphate  (cytoplasm)
   Genes: FBA1 [G8C189_TETPH]
   KEGG R01829; MetaNetX MNXR99461

4. triose-phosphate isomerase, EC 5.3.1.1
   dihydroxyacetone phosphate <=> glyceraldehyde 3-phosphate  (cytoplasm)
   Genes: TPI1 [G8C0I1_TETPH]
   MetaNetX MNXR104918

5. D-sorbitol dehydrogenase (D-fructose producing), EC 1.1.1.14
   D-glucitol + NAD => D-fructose + H+ + NADH  (cytoplasm)
   Genes: SOR1 [YJR159W]
   KEGG R00875; MetaNetX MNXR104283

6. hexokinase (D-fructose:ATP), EC 2.7.1.1
   ATP + D-fructose => ADP + D-fructose 6-phosphate + H+  (cytoplasm)
   Genes: YLR446W [G8BPA7_TETPH] or HXK1 [YFR053C] or HXK2 [G8BWD5_TETPH]
   KEGG R00760; MetaNetX MNXR106668

7. 6-phosphofructo-2-kinase, EC 2.7.1.105
   ATP + D-fructose 6-phosphate => ADP + beta-D-fructose 2,6-bisphosphate + H+  (cytoplasm)
   Genes: PFK26 [G8BRV2_TETPH] or PFK27 [G8BMJ6_TETPH]
   MetaNetX MNXR124534

8. fructose-2,6-bisphosphate 2-phosphatase, EC 3.1.3.46
   beta-D-fructose 2,6-bisphosphate + H2O => D-fructose 6-phosphate + phosphate  (cytoplasm)
   Genes: YLR345W [G8BZD0_TETPH] or FBP26 [G8BN89_TETPH]
   KEGG R00763; MetaNetX MNXR106671

9. mannose-6-phosphate isomerase, EC 5.3.1.8
   D-mannose 6-phosphate <=> D-fructose 6-phosphate  (cytoplasm)
   Genes: PMI40 [G8BZV3_TETPH]
   KEGG R00772; MetaNetX MNXR106679

10. phosphofructokinase, EC 2.7.1.11
   ATP + D-fructose 6-phosphate => ADP + D-fructose 1,6-bisphosphate + H+  (cytoplasm)
   Genes: PFK2 [YMR205C] or (PFK1 [G8BNW7_TETPH] and PFK2 [YMR205C])
   KEGG R00756; MetaNetX MNXR106666

11. fructose-bisphosphatase, EC 3.1.3.11
   D-fructose 1,6-bisphosphate + H2O => D-fructose 6-phosphate + phosphate  (cytoplasm)
   Genes: FBP1 [G8BQG5_TETPH]
   KEGG R00762; MetaNetX MNXR106670

12. dihydroxyacetone kinase, EC 2.7.1.28, 2.7.1.29
   ATP + glycerone => ADP + dihydroxyacetone phosphate + H+  (cytoplasm)
   Genes: DAK2 [G8BPA9_TETPH] or DAK1 [YML070W]
   KEGG R01011; MetaNetX MNXR97361

13. hexokinase (D-glucose:ATP), EC 2.7.1.1, 2.7.1.2
   ATP + D-glucose => ADP + D-glucose 6-phosphate + H+  (cytoplasm)
   Genes: YLR446W [G8BPA7_TETPH] or GLK1 [YCL040W] or HXK1 [YFR053C] or HXK2 [G8BWD5_TETPH]
   KEGG R00299; MetaNetX MNXR100612

14. hexokinase (D-mannose:ATP), EC 2.7.1.1
   ATP + D-mannose => ADP + D-mannose 6-phosphate + H+  (cytoplasm)
   Genes: YLR446W [G8BPA7_TETPH] or HXK1 [YFR053C] or HXK2 [G8BWD5_TETPH]
   KEGG R01326; MetaNetX MNXR95795

15. phosphomannomutase, EC 5.4.2.8
   D-mannose 1-phosphate <=> D-mannose 6-phosphate  (cytoplasm)
   Genes: SEC53 [G8BS41_TETPH]
   KEGG R01818; MetaNetX MNXR101729

16. L-sorbitol dehydrogenase (L-sorbose-producing), EC 1.1.1.14
   L-glucitol + NAD => H+ + L-sorbose + NADH  (cytoplasm)
   Genes: SOR1 [YJR159W]
   MetaNetX MNXR104284

17. mannose-1-phosphate guanylyltransferase, EC 2.7.7.13
   D-mannose 1-phosphate + GTP + H+ => diphosphate + GDP-alpha-D-mannose  (cytoplasm)
   Genes: PSA1 [G8BQG4_TETPH]
   KEGG R00885; MetaNetX MNXR101375

18. phosphofructokinase (s7p), EC 2.7.1.11
   ATP + sedoheptulose 7-phosphate => ADP + H+ + sedoheptulose 1,7-bisphosphate  (cytoplasm)
   Genes: PFK2 [YMR205C] or (PFK1 [G8BNW7_TETPH] and PFK2 [YMR205C])
   KEGG R01843; MetaNetX MNXR102510